RNA processing > pre-mRNA splicing > U2-type-intron-specific major spliceosome > U4/U6 U5 small nuclear ribonucleoprotein particle (snRNP) > protein factor (SNU23)
Solanum tuberosum, MapMan bin assignment (PLAZA 5.0)

Identifier: 16.2.1.5.2
Parent bin: RNA processing > pre-mRNA splicing > U2-type-intron-specific major spliceosome > U4/U6 U5 small nuclear ribonucleoprotein particle (snRNP)

Genes assigned to this bin (1):
- LOC102601798 (zinc finger matrin-type protein 2)
